Glycogen biosynthesis in Glaciecola punicea ACAM 611

Class: Glycan biosynthesis. Proteins placed by automatic annotation (unreviewed entries).

Member: glucose-1-phosphate adenylyltransferase (EC 2.7.7.27). Genes: glgC (GPUN_0768, H5T9C9)
  alpha-D-glucose 1-phosphate + ATP + H(+) = ADP-alpha-D-glucose + diphosphate [RHEA:12120]
Member: starch synthase (EC 2.4.1.21). Genes: glgA (GPUN_1917, H5TCK5)
  [(1->4)-alpha-D-glucosyl](n) + ADP-alpha-D-glucose = [(1->4)-alpha-D-glucosyl](n+1) + ADP + H(+) [RHEA:18189]
Other members. Genes: glgB (GPUN_0651, H5T914)
